Organism: Abrus precatorius. Proteins placed by automatic annotation (unreviewed entries).

Member: long-chain-fatty-acid--CoA ligase (EC 6.2.1.3). Genes: LOC113853704 (A0A8B8KA71), LOC113863402 (A0A8B8L8X1), LOC113865810 (A0A8B8LLX3), LOC113869851 (A0A8B8M0H5), LOC113869321 (A0A8B8M0I4), LOC113872056 (A0A8B8MAX6), LOC113873547 (A0A8B8MHY5)
  a long-chain fatty acid + ATP + CoA = a long-chain fatty acyl-CoA + AMP + diphosphate [RHEA:15421]
Other members. Genes: LOC113855030 (A0A8B8KEP5), LOC113857927 (A0A8B8KRU1)

Pathway: fatty acid metabolism (lipid metabolism) in Abrus precatorius.
